One subsystem of EMBL GEMs Labrenzia aggregata RMAR6 6, a genome-scale metabolic model of Labrenzia aggregata RMAR6 6: 125 reactions and 60 genes.
The model file names no subsystems; reactions are grouped by the subsystem or pathway that their identifiers have in BiGG, VMH, KEGG or MetaCyc, so a group may be only a fragment of its pathway.

reaction | equation | compartment | EC | gene rule | PMID
3-oxoacyl-[acyl-carrier-protein] reductase (n-C4:0) | Acetoacetyl-ACP + H+ + NADPH ⇌ (3R)-3-Hydroxyacyl-[acyl-carrier protein] + NADP+ | cytosol | 1.1.1.100 | WP_031270724.1 or WP_055661189.1 or WP_077290358.1 or WP_077290894.1 or WP_077291425.1 or WP_077292306.1 or WP_077293022.1 | -
3-hydroxyacyl-[acyl-carrier-protein] dehydratase (n-C4:0) | (3R)-3-Hydroxyacyl-[acyl-carrier protein] → But-2-enoyl-[acyl-carrier protein] + H2O | cytosol | 4.2.1.58 | WP_022998467.1 or WP_023002450.1 | -
Enoyl-[acyl-carrier-protein] reductase (NADH) (n-C4:0) | But-2-enoyl-[acyl-carrier protein] + H+ + NADH → Butyryl-ACP (n-C4:0ACP) + NAD+ | cytosol | 2.3.1.- | WP_023001876.1 | -
3-oxoacyl-[acyl-carrier-protein] synthase (n-C6:0) | Butyryl-ACP (n-C4:0ACP) + H+ + Malonyl-[acyl-carrier protein] → 3-Oxohexanoyl-[acyl-carrier protein] + Acyl carrier protein + CO2 | cytosol | 2.3.1.86 | WP_023000045.1 or WP_031269976.1 or WP_031270725.1 or WP_062489136.1 or WP_077293225.1 | -
3-oxoacyl-[acyl-carrier-protein] reductase (n-C6:0) | 3-Oxohexanoyl-[acyl-carrier protein] + H+ + NADPH ⇌ (R)-3-Hydroxyhexanoyl-[acyl-carrier protein] + NADP+ | cytosol | 2.3.1.86 | WP_031270724.1 or WP_055661189.1 or WP_077290358.1 or WP_077290894.1 or WP_077291425.1 or WP_077292306.1 or WP_077293022.1 | -
3-hydroxyacyl-[acyl-carrier-protein] dehydratase (n-C6:0) | (R)-3-Hydroxyhexanoyl-[acyl-carrier protein] → H2O + Trans-Hex-2-enoyl-[acyl-carrier protein] | cytosol | 4.2.1.59 | WP_022998467.1 or WP_023002450.1 | -
Enoyl-[acyl-carrier-protein] reductase (NADH) (n-C6:0) | H+ + NADH + Trans-Hex-2-enoyl-[acyl-carrier protein] → Hexanoyl-ACP (n-C6:0ACP) + NAD+ | cytosol | 2.3.1.- | WP_023001876.1 | -
3-oxoacyl-[acyl-carrier-protein] synthase (n-C8:0) | H+ + Hexanoyl-ACP (n-C6:0ACP) + Malonyl-[acyl-carrier protein] → 3-Oxooctanoyl-[acyl-carrier protein] + Acyl carrier protein + CO2 | cytosol | 2.3.1.86 | WP_023000045.1 or WP_031269976.1 or WP_031270725.1 or WP_062489136.1 or WP_077293225.1 | -
3-oxoacyl-[acyl-carrier-protein] reductase (n-C8:0) | 3-Oxooctanoyl-[acyl-carrier protein] + H+ + NADPH ⇌ (R)-3-Hydroxyoctanoyl-[acyl-carrier protein] + NADP+ | cytosol | 2.3.1.86 | WP_031270724.1 or WP_055661189.1 or WP_077290358.1 or WP_077290894.1 or WP_077291425.1 or WP_077292306.1 or WP_077293022.1 | -
3-hydroxyacyl-[acyl-carrier-protein] dehydratase (n-C8:0) | (R)-3-Hydroxyoctanoyl-[acyl-carrier protein] → H2O + Trans-Oct-2-enoyl-[acyl-carrier protein] | cytosol | 4.2.1.59 | WP_022998467.1 or WP_023002450.1 | -
Enoyl-[acyl-carrier-protein] reductase (NADH) (n-C8:0) | H+ + NADH + Trans-Oct-2-enoyl-[acyl-carrier protein] → NAD+ + Octanoyl-ACP (n-C8:0ACP) | cytosol | 2.3.1.- | WP_023001876.1 | -
3-oxoacyl-[acyl-carrier-protein] synthase (n-C10:0) | H+ + Malonyl-[acyl-carrier protein] + Octanoyl-ACP (n-C8:0ACP) → 3-Oxodecanoyl-[acyl-carrier protein] + Acyl carrier protein + CO2 | cytosol | 2.3.1.86 | WP_023000045.1 or WP_031269976.1 or WP_031270725.1 or WP_062489136.1 or WP_077293225.1 | -
3-oxoacyl-[acyl-carrier-protein] reductase (n-C10:0) | 3-Oxodecanoyl-[acyl-carrier protein] + H+ + NADPH ⇌ (R)-3-Hydroxydecanoyl-[acyl-carrier protein] + NADP+ | cytosol | 2.3.1.86 | WP_031270724.1 or WP_055661189.1 or WP_077290358.1 or WP_077290894.1 or WP_077291425.1 or WP_077292306.1 or WP_077293022.1 | -
3-hydroxyacyl-[acyl-carrier-protein] dehydratase (n-C10:0) | (R)-3-Hydroxydecanoyl-[acyl-carrier protein] → H2O + Trans-Dec-2-enoyl-[acyl-carrier protein] | cytosol | 4.2.1.59 | WP_022998467.1 or WP_023002450.1 | -
Enoyl-[acyl-carrier-protein] reductase (NADH) (n-C10:0) | H+ + NADH + Trans-Dec-2-enoyl-[acyl-carrier protein] → Decanoyl-ACP (n-C10:0ACP) + NAD+ | cytosol | 2.3.1.- | WP_023001876.1 | -
3-oxoacyl-[acyl-carrier-protein] synthase (n-C12:0) | Decanoyl-ACP (n-C10:0ACP) + H+ + Malonyl-[acyl-carrier protein] → 3-Oxododecanoyl-[acyl-carrier protein] + Acyl carrier protein + CO2 | cytosol | 2.3.1.86 | WP_023000045.1 or WP_031269976.1 or WP_031270725.1 or WP_062489136.1 or WP_077293225.1 | -
3-oxoacyl-[acyl-carrier-protein] reductase (n-C12:0) | 3-Oxododecanoyl-[acyl-carrier protein] + H+ + NADPH ⇌ (R)-3-Hydroxydodecanoyl-[acyl-carrier protein] + NADP+ | cytosol | 2.3.1.86 | WP_031270724.1 or WP_055661189.1 or WP_077290358.1 or WP_077290894.1 or WP_077291425.1 or WP_077292306.1 or WP_077293022.1 | -
3-hydroxyacyl-[acyl-carrier-protein] dehydratase (n-C12:0) | (R)-3-Hydroxydodecanoyl-[acyl-carrier protein] → H2O + Trans-Dodec-2-enoyl-[acyl-carrier protein] | cytosol | 4.2.1.59 | WP_022998467.1 or WP_023002450.1 | -
Enoyl-[acyl-carrier-protein] reductase (NADH) (n-C12:0) | H+ + NADH + Trans-Dodec-2-enoyl-[acyl-carrier protein] → Dodecanoyl-ACP (n-C12:0ACP) + NAD+ | cytosol | 2.3.1.- | WP_023001876.1 | -
3-oxoacyl-[acyl-carrier-protein] synthase (n-C14:0) | Dodecanoyl-ACP (n-C12:0ACP) + H+ + Malonyl-[acyl-carrier protein] → 3-Oxotetradecanoyl-[acyl-carrier protein] + Acyl carrier protein + CO2 | cytosol | 2.3.1.86 | WP_023000045.1 or WP_031269976.1 or WP_031270725.1 or WP_062489136.1 or WP_077293225.1 | -
3-oxoacyl-[acyl-carrier-protein] reductase (n-C14:0) | 3-Oxotetradecanoyl-[acyl-carrier protein] + H+ + NADPH ⇌ (R)-3-Hydroxytetradecanoyl-[acyl-carrier protein] + NADP+ | cytosol | 2.3.1.86 | WP_031270724.1 or WP_055661189.1 or WP_077290358.1 or WP_077290894.1 or WP_077291425.1 or WP_077292306.1 or WP_077293022.1 | -
3-hydroxyacyl-[acyl-carrier-protein] dehydratase (n-C14:0) | (R)-3-Hydroxytetradecanoyl-[acyl-carrier protein] → H2O + Trans-Tetradec-2-enoyl-[acyl-carrier protein] | cytosol | 4.2.1.59 | WP_022998467.1 or WP_023002450.1 | -
Enoyl-[acyl-carrier-protein] reductase (NADH) (n-C14:0) | H+ + NADH + Trans-Tetradec-2-enoyl-[acyl-carrier protein] → Myristoyl-ACP (n-C14:0ACP) + NAD+ | cytosol | 2.3.1.- | WP_023001876.1 | -
3-oxoacyl-[acyl-carrier-protein] synthase (n-C16:0) | H+ + Malonyl-[acyl-carrier protein] + Myristoyl-ACP (n-C14:0ACP) → 3-Oxohexadecanoyl-[acyl-carrier protein] + Acyl carrier protein + CO2 | cytosol | 2.3.1.86 | WP_023000045.1 or WP_031269976.1 or WP_031270725.1 or WP_062489136.1 or WP_077293225.1 | -
3-oxoacyl-[acyl-carrier-protein] reductase (n-C16:0) | 3-Oxohexadecanoyl-[acyl-carrier protein] + H+ + NADPH ⇌ R-3-hydroxypalmitoyl-[acyl-carrier protein] + NADP+ | cytosol | 2.3.1.86 | WP_031270724.1 or WP_055661189.1 or WP_077290358.1 or WP_077290894.1 or WP_077291425.1 or WP_077292306.1 or WP_077293022.1 | -
3-hydroxyacyl-[acyl-carrier-protein] dehydratase (n-C16:0) | R-3-hydroxypalmitoyl-[acyl-carrier protein] → H2O + Trans-Hexadec-2-enoyl-[acyl-carrier protein] | cytosol | 4.2.1.59 | WP_022998467.1 or WP_023002450.1 | -
Enoyl-[acyl-carrier-protein] reductase (NADH) (n-C16:0) | H+ + NADH + Trans-Hexadec-2-enoyl-[acyl-carrier protein] → NAD+ + Palmitoyl-ACP (n-C16:0ACP) | cytosol | 1.3.1.9 | WP_023001876.1 | -
3-oxoacyl-[acyl-carrier-protein] synthase (n-C18:0) | H+ + Malonyl-[acyl-carrier protein] + Palmitoyl-ACP (n-C16:0ACP) → 3-Oxooctadecanoyl-[acyl-carrier protein] + Acyl carrier protein + CO2 | cytosol | 2.3.1.41 | WP_023000045.1 or WP_031269976.1 or WP_031270725.1 or WP_062489136.1 or WP_077293225.1 | -
3-oxoacyl-[acyl-carrier-protein] reductase (n-C18:0) | 3-Oxooctadecanoyl-[acyl-carrier protein] + H+ + NADPH ⇌ (R)-3-Hydroxyoctadecanoyl-[acyl-carrier protein] + NADP+ | cytosol | 1.1.1.100 | WP_031270724.1 or WP_055661189.1 or WP_077290358.1 or WP_077290894.1 or WP_077291425.1 or WP_077292306.1 or WP_077293022.1 | -
3-hydroxyacyl-[acyl-carrier-protein] dehydratase (n-C18:0) | (R)-3-Hydroxyoctadecanoyl-[acyl-carrier protein] → H2O + Trans-octadec-2-enoyl-[acyl-carrier protein] | cytosol | 4.2.1.61 | WP_022998467.1 or WP_023002450.1 | -
Enoyl-[acyl-carrier-protein] reductase (NADH) (n-C18:0) | H+ + NADH + Trans-octadec-2-enoyl-[acyl-carrier protein] → NAD+ + Octadecanoyl-ACP (n-C18:0ACP) | cytosol | 1.3.1.9 | WP_023001876.1 | -
Enoyl-[acyl-carrier-protein] reductase (NADPH) (n-C18:0) | H+ + NADPH + Trans-octadec-2-enoyl-[acyl-carrier protein] → NADP+ + Octadecanoyl-ACP (n-C18:0ACP) | cytosol | 1.3.1.10 | WP_023001876.1 | -
Acyl-[acyl-carrier-protein] synthetase (n-C14:0) | Acyl carrier protein + ATP + Tetradecanoate (n-C14:0) → AMP + Myristoyl-ACP (n-C14:0ACP) + Diphosphate | cytosol | 6.2.1.20 | WP_077292731.1 or (WP_006931822.1 and WP_077292731.1) | -
Acyl-[acyl-carrier-protein] synthetase  (n-C14:1) | Acyl carrier protein + ATP + Tetradecenoate (n-C14:1) → AMP + Diphosphate + Cis-tetradec-7-enoyl-[acyl-carrier protein] (n-C14:1) | cytosol | 6.2.1.20 | WP_077292731.1 or (WP_006931822.1 and WP_077292731.1) | -
3-oxoacyl-[acyl-carrier-protein] synthase (n-C16:1) | H+ + Malonyl-[acyl-carrier protein] + Cis-tetradec-7-enoyl-[acyl-carrier protein] (n-C14:1) → 3-oxo-cis-palm-9-eoyl-[acyl-carrier protein] + Acyl carrier protein + CO2 | cytosol | 2.3.1.41 | WP_023000045.1 or WP_031269976.1 or WP_031270725.1 or WP_062489136.1 or WP_077293225.1 | -
3-oxoacyl-[acyl-carrier-protein] reductase (n-C16:1) | 3-oxo-cis-palm-9-eoyl-[acyl-carrier protein] + H+ + NADPH → (R)-3-hydroxy-cis-palm-9-eoyl-[acyl-carrier protein] + NADP+ | cytosol | 1.1.1.100 | WP_031270724.1 or WP_055661189.1 or WP_077290358.1 or WP_077290894.1 or WP_077291425.1 or WP_077292306.1 or WP_077293022.1 | -
3-hydroxyacyl-[acyl-carrier-protein] dehydratase (n-C16:1) | (R)-3-hydroxy-cis-palm-9-eoyl-[acyl-carrier protein] → H2O + Trans-3-cis-9-palmitoleoyl-[acyl-carrier protein] | cytosol | 4.2.1.61 | WP_022998467.1 or WP_023002450.1 | -
Enoyl-[acyl-carrier-protein] reductase (NADH) (n-C16:1) | H+ + NADH + Trans-3-cis-9-palmitoleoyl-[acyl-carrier protein] → Cis-hexadec-9-enoyl-[acyl-carrier protein] (n-C16:1) + NAD+ | cytosol | 1.3.1.9 | WP_023001876.1 | -
3-oxoacyl-[acyl-carrier-protein] synthase (n-C18:1) | H+ + Cis-hexadec-9-enoyl-[acyl-carrier protein] (n-C16:1) + Malonyl-[acyl-carrier protein] → 3-oxo-cis-vacc-11-enoyl-[acyl-carrier protein] + Acyl carrier protein + CO2 | cytosol | 2.3.1.179 | WP_023000045.1 or WP_031269976.1 or WP_031270725.1 or WP_062489136.1 or WP_077293225.1 | -
3-oxoacyl-[acyl-carrier-protein] reductase (n-C18:1) | 3-oxo-cis-vacc-11-enoyl-[acyl-carrier protein] + H+ + NADPH → (R)-3-hydroxy-cis-vacc-11-enoyl-[acyl-carrier protein] + NADP+ | cytosol | 1.1.1.100 | WP_031270724.1 or WP_055661189.1 or WP_077290358.1 or WP_077290894.1 or WP_077291425.1 or WP_077292306.1 or WP_077293022.1 | -
3-hydroxyacyl-[acyl-carrier-protein] dehydratase (n-C18:1) | (R)-3-hydroxy-cis-vacc-11-enoyl-[acyl-carrier protein] → H2O + Trans-3-cis-11-vacceoyl-[acyl-carrier protein] | cytosol | 4.2.1.61 | WP_022998467.1 or WP_023002450.1 | -
Enoyl-[acyl-carrier-protein] reductase (NADH) (n-C18:1) | H+ + NADH + Trans-3-cis-11-vacceoyl-[acyl-carrier protein] → NAD+ + Cis-octadec-11-enoyl-[acyl-carrier protein] (n-C18:1) | cytosol | 1.3.1.9 | WP_023001876.1 | -
Enoyl-[acyl-carrier-protein] reductase (NADPH) (n-C18:1) | H+ + NADPH + Trans-3-cis-11-vacceoyl-[acyl-carrier protein] → NADP+ + Cis-octadec-11-enoyl-[acyl-carrier protein] (n-C18:1) | cytosol | 1.3.1.10 | WP_023001876.1 | -
Acyl-[acyl-carrier-protein] synthetase  (n-C16:0) | Acyl carrier protein + ATP + Hexadecanoate (n-C16:0) → AMP + Palmitoyl-ACP (n-C16:0ACP) + Diphosphate | cytosol | 6.2.1.20 | WP_077292731.1 or (WP_006931822.1 and WP_077292731.1) | -
Acyl-[acyl-carrier-protein] synthetase  (n-C16:1) | Acyl carrier protein + ATP + Hexadecenoate (n-C16:1) → AMP + Cis-hexadec-9-enoyl-[acyl-carrier protein] (n-C16:1) + Diphosphate | cytosol | - | WP_077292731.1 or (WP_006931822.1 and WP_077292731.1) | -
Acyl-[acyl-carrier-protein] synthetase  (n-C18:1) | Acyl carrier protein + ATP + Octadecenoate (n-C18:1) → AMP + Cis-octadec-11-enoyl-[acyl-carrier protein] (n-C18:1) + Diphosphate | cytosol | - | WP_077292731.1 or (WP_006931822.1 and WP_077292731.1) | -
Acyl-[acyl-carrier-protein] synthetase  (n-C18:0) | Acyl carrier protein + ATP + Octadecanoate (n-C18:0) → AMP + Octadecanoyl-ACP (n-C18:0ACP) + Diphosphate | cytosol | 6.2.1.20 | WP_006931822.1 and WP_077292731.1 | -
Acyl-[acyl-carrier-protein] synthetase  (n-C12:0) | Acyl carrier protein + ATP + Dodecanoate (n-C12:0) → AMP + Dodecanoyl-ACP (n-C12:0ACP) + Diphosphate | cytosol | 6.2.1. | WP_006931822.1 and WP_077292731.1 | -
Acyl-[acyl-carrier-protein] synthetase  (n-C10:0) | Acyl carrier protein + ATP + Decanoate (n-C10:0) → AMP + Decanoyl-ACP (n-C10:0ACP) + Diphosphate | cytosol | 6.2.1.20 | WP_006931822.1 and WP_077292731.1 | -
Acyl-[acyl-carrier-protein] synthetase  (n-C8:0) | Acyl carrier protein + ATP + Octanoate (n-C8:0) → AMP + Octanoyl-ACP (n-C8:0ACP) + Diphosphate | cytosol | 6.2.1. | WP_006931822.1 and WP_077292731.1 | -
Enoyl-[acyl-carrier-protein] reductase (NADPH) (n-C16:1) | H+ + NADPH + Trans-3-cis-9-palmitoleoyl-[acyl-carrier protein] → Cis-hexadec-9-enoyl-[acyl-carrier protein] (n-C16:1) + NADP+ | cytosol | 1.3.1.10 | WP_023001876.1 | -
Enoyl-[acyl-carrier-protein] reductase (NADPH) (n-C16:0) | H+ + NADPH + Trans-Hexadec-2-enoyl-[acyl-carrier protein] → NADP+ + Palmitoyl-ACP (n-C16:0ACP) | cytosol | 1.3.1.10 | WP_023001876.1 | -
Enoyl-[acyl-carrier-protein] reductase (NADPH) (n-C14:0) | H+ + NADPH + Trans-Tetradec-2-enoyl-[acyl-carrier protein] → Myristoyl-ACP (n-C14:0ACP) + NADP+ | cytosol | 2.3.1.86 | WP_023001876.1 | -
Enoyl-[acyl-carrier-protein] reductase (NADPH) (n-C12:0) | H+ + NADPH + Trans-Dodec-2-enoyl-[acyl-carrier protein] → Dodecanoyl-ACP (n-C12:0ACP) + NADP+ | cytosol | 2.3.1.86 | WP_023001876.1 | -
Enoyl-[acyl-carrier-protein] reductase (NADPH) (n-C10:0) | H+ + NADPH + Trans-Dec-2-enoyl-[acyl-carrier protein] → Decanoyl-ACP (n-C10:0ACP) + NADP+ | cytosol | 2.3.1.86 | WP_023001876.1 | -
Trans-2-decenoyl-ACP isomerase | Trans-Dec-2-enoyl-[acyl-carrier protein] ⇌ Cis-dec-3-enoyl-[acyl-carrier protein] (n-C10:1) | cytosol | - | WP_022998467.1 or WP_023002450.1 | -
3-oxoacyl-[acyl-carrier-protein] synthase (n-C12:1) | Cis-dec-3-enoyl-[acyl-carrier protein] (n-C10:1) + H+ + Malonyl-[acyl-carrier protein] → 3-oxo-cis-dodec-5-enoyl-[acyl-carrier protein] + Acyl carrier protein + CO2 | cytosol | 2.3.1.41 | WP_023000045.1 or WP_031269976.1 or WP_031270725.1 or WP_062489136.1 or WP_077293225.1 | -
3-oxoacyl-[acyl-carrier-protein] reductase (n-C12:1) | 3-oxo-cis-dodec-5-enoyl-[acyl-carrier protein] + H+ + NADPH → (R)-3-hydroxy-cis-dodec-5-enoyl-[acyl-carrier protein] + NADP+ | cytosol | 1.1.1.100 | WP_031270724.1 or WP_055661189.1 or WP_077290358.1 or WP_077290894.1 or WP_077291425.1 or WP_077292306.1 or WP_077293022.1 | -
3-hydroxyacyl-[acyl-carrier-protein] dehydratase (n-C12:1) | (R)-3-hydroxy-cis-dodec-5-enoyl-[acyl-carrier protein] → H2O + Trans-3-cis-5-dodecenoyl-[acyl-carrier protein] | cytosol | 4.2.1.61 | WP_022998467.1 or WP_023002450.1 | -
Enoyl-[acyl-carrier-protein] reductase (NADH) (n-C12:1) | H+ + NADH + Trans-3-cis-5-dodecenoyl-[acyl-carrier protein] → Cis-dodec-5-enoyl-[acyl-carrier protein] (n-C12:1) + NAD+ | cytosol | 1.3.1.9 | WP_023001876.1 | -
3-oxoacyl-[acyl-carrier-protein] synthase (n-C14:1) | Cis-dodec-5-enoyl-[acyl-carrier protein] (n-C12:1) + H+ + Malonyl-[acyl-carrier protein] → 3-oxo-cis-myristol-7-eoyl-[acyl-carrier protein] + Acyl carrier protein + CO2 | cytosol | 2.3.1.41 | WP_023000045.1 or WP_031269976.1 or WP_031270725.1 or WP_062489136.1 or WP_077293225.1 | -
3-oxoacyl-[acyl-carrier-protein] reductase (n-C14:1) | 3-oxo-cis-myristol-7-eoyl-[acyl-carrier protein] + H+ + NADPH → (R)-3-hydroxy-cis-myristol-7-eoyl-[acyl-carrier protein] + NADP+ | cytosol | 1.1.1.100 | WP_031270724.1 or WP_055661189.1 or WP_077290358.1 or WP_077290894.1 or WP_077291425.1 or WP_077292306.1 or WP_077293022.1 | -
3-hydroxyacyl-[acyl-carrier-protein] dehydratase (n-C14:1) | (R)-3-hydroxy-cis-myristol-7-eoyl-[acyl-carrier protein] → H2O + Trans-3-cis-7-myristoleoyl-[acyl-carrier protein] | cytosol | 4.2.1.61 | WP_022998467.1 or WP_023002450.1 | -
Enoyl-[acyl-carrier-protein] reductase (NADH) (n-C14:1) | H+ + NADH + Trans-3-cis-7-myristoleoyl-[acyl-carrier protein] → NAD+ + Cis-tetradec-7-enoyl-[acyl-carrier protein] (n-C14:1) | cytosol | 1.3.1.9 | WP_023001876.1 | -
Enoyl-[acyl-carrier-protein] reductase (NADPH) (n-C14:1) | H+ + NADPH + Trans-3-cis-7-myristoleoyl-[acyl-carrier protein] → NADP+ + Cis-tetradec-7-enoyl-[acyl-carrier protein] (n-C14:1) | cytosol | 1.3.1.10 | WP_023001876.1 | -
Enoyl-[acyl-carrier-protein] reductase (NADPH) (n-C12:1) | H+ + NADPH + Trans-3-cis-5-dodecenoyl-[acyl-carrier protein] → Cis-dodec-5-enoyl-[acyl-carrier protein] (n-C12:1) + NADP+ | cytosol | 1.3.1.10 | WP_023001876.1 | -
Enoyl-[acyl-carrier-protein] reductase (NADPH) (n-C8:0) | H+ + NADPH + Trans-Oct-2-enoyl-[acyl-carrier protein] → NADP+ + Octanoyl-ACP (n-C8:0ACP) | cytosol | 2.3.1.86 | WP_023001876.1 | -
Enoyl-[acyl-carrier-protein] reductase (NADPH) (n-C6:0) | H+ + NADPH + Trans-Hex-2-enoyl-[acyl-carrier protein] → Hexanoyl-ACP (n-C6:0ACP) + NADP+ | cytosol | 2.3.1.86 | WP_023001876.1 | -
Enoyl-[acyl-carrier-protein] reductase (NADPH) (n-C4:0) | But-2-enoyl-[acyl-carrier protein] + H+ + NADPH → Butyryl-ACP (n-C4:0ACP) + NADP+ | cytosol | 2.3.1.86 | WP_023001876.1 | -
D-alanine-D-alanine ligase (reversible) | 2 D-Alanine + ATP ⇌ ADP + D-Alanyl-D-alanine + H+ + Phosphate | cytosol | 6.3.2.4 | WP_023000496.1 or WP_077292832.1 | -
UDP-N-acetylmuramoyl-L-alanyl-D-glutamyl-meso-2,6-diaminopimeloyl-D-alanyl-D-alanine synthetase | D-Alanyl-D-alanine + ATP + UDP-N-acetylmuramoyl-L-alanyl-D-gamma-glutamyl-meso-2,6-diaminopimelate → ADP + H+ + Phosphate + UDP-N-acetylmuramoyl-L-alanyl-D-glutamyl-meso-2,6-diaminopimeloyl-D-alanyl-D-alanine | cytosol | 6.3.2.10 | WP_077292346.1 | -
Phospho-N-acetylmuramoyl-pentapeptide-transferase (meso-2,6-diaminopimelate) | Undecaprenyl phosphate + UDP-N-acetylmuramoyl-L-alanyl-D-glutamyl-meso-2,6-diaminopimeloyl-D-alanyl-D-alanine → Undecaprenyl-diphospho-N-acetylmuramoyl-L-alanyl-D-glutamyl-meso-2,6-diaminopimeloyl-D-alanyl-D-alanine + UMP | cytosol | 2.7.8.13 | WP_023000490.1 | -
UDP-N-acetylglucosamine-N-acetylmuramyl-(pentapeptide)pyrophosphoryl-undecaprenol N-acetylglucosamine transferase | UDP-N-acetyl-D-glucosamine + Undecaprenyl-diphospho-N-acetylmuramoyl-L-alanyl-D-glutamyl-meso-2,6-diaminopimeloyl-D-alanyl-D-alanine → H+ + Undecaprenyl-diphospho-N-acetylmuramoyl-(N-acetylglucosamine)-L-ala-D-glu-meso-2,6-diaminopimeloyl-D-ala-D-ala + UDP | cytosol | 2.4.1.227 | WP_077290372.1 or WP_077291496.1 or WP_077292348.1 | -
Ethanolamine ammonia-lyase | Ethanolamine → Acetaldehyde + Ammonium | cytosol | 4.3.1.7 | - | -
Fatty-acid-CoA ligase (decanoate transport via vectoral Co-A coupling) | ATP [cytosol] + CoA [cytosol] + Decanoate (n-C10:0) [periplasm] + H+ [periplasm] → AMP [cytosol] + Decanoyl-CoA (n-C10:0CoA) [cytosol] + H+ [cytosol] + Diphosphate [cytosol] | several | - | WP_077291216.1 or WP_077291524.1 or WP_077291857.1 or WP_077292784.1 | -
Fatty-acid-CoA thioesterase (decanoate) | Decanoyl-CoA (n-C10:0CoA) + H2O → CoA + Decanoate (n-C10:0) + H+ | cytosol | 3.1.2.2 | WP_023002509.1 | -
Fatty-acid-CoA ligase (dodecanoate transport via vectoral Co-A coupling) | ATP [cytosol] + CoA [cytosol] + Dodecanoate (n-C12:0) [periplasm] + H+ [periplasm] → AMP [cytosol] + Dodecanoyl-CoA (n-C12:0CoA) [cytosol] + H+ [cytosol] + Diphosphate [cytosol] | several | - | WP_077291216.1 or WP_077291524.1 or WP_077291857.1 or WP_077292784.1 | -
Fatty-acid-CoA thioesterase (dodecanoate) | Dodecanoyl-CoA (n-C12:0CoA) + H2O → CoA + Dodecanoate (n-C12:0) + H+ | cytosol | 3.1.2.2 | WP_023002509.1 | -
Fatty-acid-CoA ligase (tetradecanoate transport via vectoral Co-A coupling) | ATP [cytosol] + CoA [cytosol] + H+ [periplasm] + Tetradecanoate (n-C14:0) [periplasm] → AMP [cytosol] + H+ [cytosol] + Diphosphate [cytosol] + Tetradecanoyl-CoA (n-C14:0CoA) [cytosol] | several | - | WP_077291216.1 or WP_077291524.1 or WP_077291857.1 or WP_077292784.1 | -
Fatty-acid-CoA thioesterase (tetradecanoate) | H2O + Tetradecanoyl-CoA (n-C14:0CoA) → CoA + H+ + Tetradecanoate (n-C14:0) | cytosol | 3.1.2.2 | WP_023002081.1 or WP_023002509.1 | -
Fatty-acid-CoA ligase (tetradecenoate transport via vectoral Co-A coupling) | ATP [cytosol] + CoA [cytosol] + H+ [periplasm] + Tetradecenoate (n-C14:1) [periplasm] → AMP [cytosol] + H+ [cytosol] + Diphosphate [cytosol] + Tetradecenoyl-CoA (n-C14:1CoA) [cytosol] | several | - | WP_077291216.1 or WP_077291857.1 or WP_077292784.1 | -
Fatty-acid-CoA thioesterase (tetradecenoate) | H2O + Tetradecenoyl-CoA (n-C14:1CoA) → CoA + H+ + Tetradecenoate (n-C14:1) | cytosol | - | WP_023002509.1 | -
Fatty-acid-CoA ligase (hexadecanoate transport via vectoral Co-A coupling) | ATP [cytosol] + CoA [cytosol] + H+ [periplasm] + Hexadecanoate (n-C16:0) [periplasm] → AMP [cytosol] + H+ [cytosol] + Palmitoyl-CoA (n-C16:0CoA) [cytosol] + Diphosphate [cytosol] | several | - | WP_077291216.1 or WP_077291524.1 or WP_077291857.1 or WP_077292784.1 | -
Fatty-acid-CoA thioesterase (hexadecanoate) | H2O + Palmitoyl-CoA (n-C16:0CoA) → CoA + H+ + Hexadecanoate (n-C16:0) | cytosol | 3.1.2.22 | WP_023002081.1 or WP_023002509.1 | -
Fatty-acid-CoA ligase (hexadecenoate transport via vectoral Co-A coupling) | ATP [cytosol] + CoA [cytosol] + H+ [periplasm] + Hexadecenoate (n-C16:1) [periplasm] → AMP [cytosol] + H+ [cytosol] + Hexadecenoyl-CoA (n-C16:1CoA) [cytosol] + Diphosphate [cytosol] | several | - | WP_077291216.1 or WP_077291857.1 or WP_077292784.1 | -
Fatty-acid-CoA thioesterase (hexadecenoate) | H2O + Hexadecenoyl-CoA (n-C16:1CoA) → CoA + H+ + Hexadecenoate (n-C16:1) | cytosol | - | WP_023002081.1 or WP_023002509.1 | -
Fatty-acid-CoA ligase (octadecanoate transport via vectoral Co-A coupling) | ATP [cytosol] + CoA [cytosol] + H+ [periplasm] + Octadecanoate (n-C18:0) [periplasm] → AMP [cytosol] + H+ [cytosol] + Diphosphate [cytosol] + Stearoyl-CoA (n-C18:0CoA) [cytosol] | several | - | WP_077291216.1 or WP_077291857.1 or WP_077292784.1 | -
Fatty-acid-CoA thioesterase (octadecanoate) | H2O + Stearoyl-CoA (n-C18:0CoA) → CoA + H+ + Octadecanoate (n-C18:0) | cytosol | 3.1.2.2 | WP_023002509.1 | -
Fatty-acid-CoA ligase (octadecenoate transport via vectoral Co-A coupling) | ATP [cytosol] + CoA [cytosol] + H+ [periplasm] + Octadecenoate (n-C18:1) [periplasm] → AMP [cytosol] + H+ [cytosol] + Octadecenoyl-CoA (n-C18:1CoA) [cytosol] + Diphosphate [cytosol] | several | - | WP_077291216.1 or WP_077291857.1 or WP_077292784.1 | -
Fatty-acid-CoA thioesterase (octadecenoate) | H2O + Octadecenoyl-CoA (n-C18:1CoA) → CoA + H+ + Octadecenoate (n-C18:1) | cytosol | - | WP_023002509.1 | -
Fatty-acid-CoA ligase (hexanoate transport via vectoral Co-A coupling) | ATP [cytosol] + CoA [cytosol] + H+ [periplasm] + Hexanoate (n-C6:0) [periplasm] → AMP [cytosol] + H+ [cytosol] + Hexanoyl-CoA (n-C6:0CoA) [cytosol] + Diphosphate [cytosol] | several | - | WP_077291216.1 or WP_077291524.1 or WP_077291857.1 or WP_077292784.1 | -
Fatty-acid-CoA thioesterase (hexanoate) | H2O + Hexanoyl-CoA (n-C6:0CoA) → CoA + H+ + Hexanoate (n-C6:0) | cytosol | - | WP_023002509.1 | -
Fatty-acid-CoA ligase (octanoate transport via vectoral Co-A coupling) | ATP [cytosol] + CoA [cytosol] + H+ [periplasm] + Octanoate (n-C8:0) [periplasm] → AMP [cytosol] + H+ [cytosol] + Octanoyl-CoA (n-C8:0CoA) [cytosol] + Diphosphate [cytosol] | several | - | WP_077291216.1 or WP_077291524.1 or WP_077291857.1 or WP_077292784.1 | -
Fatty-acid-CoA thioesterase (octanoate) | H2O + Octanoyl-CoA (n-C8:0CoA) → CoA + H+ + Octanoate (n-C8:0) | cytosol | - | WP_023002509.1 | -
Glucosamine-1-phosphate N-acetyltransferase | Acetyl-CoA + D-Glucosamine 1-phosphate → N-Acetyl-D-glucosamine 1-phosphate + CoA + H+ | cytosol | 2.3.1.157 | WP_077292813.1 | -
UDP-N-acetylglucosamine diphosphorylase | N-Acetyl-D-glucosamine 1-phosphate + H+ + UTP → Diphosphate + UDP-N-acetyl-D-glucosamine | cytosol | 2.7.7.23 | WP_077292813.1 | -
UDP-N-acetylglucosamine 1-carboxyvinyltransferase | Phosphoenolpyruvate + UDP-N-acetyl-D-glucosamine → Phosphate + UDP-N-acetyl-3-O-(1-carboxyvinyl)-D-glucosamine | cytosol | 2.5.1.7 | WP_062489663.1 | -
UDP-N-acetylenolpyruvoylglucosamine reductase | H+ + NADPH + UDP-N-acetyl-3-O-(1-carboxyvinyl)-D-glucosamine → NADP+ + UDP-N-acetylmuramate | cytosol | 1.3.1.98 | WP_077292349.1 | -
UDP-N-acetylmuramoyl-L-alanine synthetase | L-Alanine + ATP + UDP-N-acetylmuramate → ADP + H+ + Phosphate + UDP-N-acetylmuramoyl-L-alanine | cytosol | 6.3.2.8 | WP_062488129.1 | -
UDP-N-acetylmuramoyl-L-alanyl-D-glutamate synthetase | ATP + D-Glutamate + UDP-N-acetylmuramoyl-L-alanine → ADP + H+ + Phosphate + UDP-N-acetylmuramoyl-L-alanyl-D-glutamate | cytosol | 6.3.2.9 | WP_077292347.1 | -
UDP-N-acetylmuramoyl-L-alanyl-D-glutamyl-meso-2,6-diaminopimelate synthetase | Meso-2,6-Diaminoheptanedioate + ATP + UDP-N-acetylmuramoyl-L-alanyl-D-glutamate → ADP + H+ + Phosphate + UDP-N-acetylmuramoyl-L-alanyl-D-gamma-glutamyl-meso-2,6-diaminopimelate | cytosol | 6.3.2.13 | WP_077292345.1 | -
Alpha-D-glucose cytidylyltransferase | CTP + D-Glucose 1-phosphate + H+ ⇌ Diphosphate + CDP-glucose | cytosol | 2.7.7.33 | WP_022999554.1 | -
CDP glucose 4 6 dehydratase | CDP-glucose → H2O + CDP-4-dehydro-6-deoxy-D-glucose | cytosol | 4.2.1.45 | - | -
CDP 4 dehydro 6 deoxyglucose reductase | H+ + NADH + CDP-4-dehydro-6-deoxy-D-glucose → H2O + NAD+ + CDP-4-dehydro-3-6-dideoxy-D-glucose | cytosol | - | - | -
CDP abequose synthase | H+ + NADH + CDP-4-dehydro-3-6-dideoxy-D-glucose → NAD+ + CDP-abequose | cytosol | - | - | -
Glucose-1-phosphate thymidylyltransferase | DTTP + D-Glucose 1-phosphate + H+ → DTDPglucose + Diphosphate | cytosol | 2.7.7.24 | WP_022999554.1 or WP_075282398.1 or WP_077290246.1 | -
DTDPglucose 4,6-dehydratase | DTDPglucose → DTDP-4-dehydro-6-deoxy-D-glucose + H2O | cytosol | 4.2.1.46 | WP_077290248.1 or WP_077292167.1 or WP_077292698.1 or WP_077293926.1 | -
DTDP-4-dehydrorhamnose 3,5-epimerase | DTDP-4-dehydro-6-deoxy-D-glucose → DTDP-4-dehydro-6-deoxy-L-mannose | cytosol | 5.1.3.13 | WP_077293102.1 | -
DTDP-4-dehydrorhamnose reductase | DTDP-4-dehydro-6-deoxy-L-mannose + H+ + NADPH → DTDP-L-rhamnose + NADP+ | cytosol | 1.1.1.133 | WP_077290247.1 | -
UTP-glucose-1-phosphate uridylyltransferase (irreversible) | D-Glucose 1-phosphate + H+ + UTP → Diphosphate + UDPglucose | cytosol | 2.7.7.9 | WP_022998652.1 | -
UDPglucose 6-dehydrogenase | H2O + 2 NAD+ + UDPglucose → 3 H+ + 2 NADH + UDP-D-glucuronate | cytosol | 1.1.1.22 | WP_077290590.1 | -
Glutamine-fructose-6-phosphate transaminase | D-Fructose 6-phosphate + L-Glutamine → D-Glucosamine 6-phosphate + L-Glutamate | cytosol | 2.6.1.16 | WP_077292814.1 or WP_077292937.1 | -
Phosphoglucosamine mutase | D-Glucosamine 1-phosphate ⇌ D-Glucosamine 6-phosphate | cytosol | 5.4.2.10 | WP_035908090.1 | -
Glutamate racemase | D-Glutamate ⇌ L-Glutamate | cytosol | 5.1.1.3 | WP_062488354.1 | -
Murein D,D-carboxypeptidase (murein5px4p) (periplasm) | H2O + Two disacharide linked murein units, pentapeptide crosslinked tetrapeptide (A2pm->D-ala) (middle of chain) → D-Alanine + Two disacharide linked murein units, tetrapeptide corsslinked tetrapeptide (A2pm->D-ala) (middle of chain) | extracellular space | 3.4.16.4 | WP_055654609.1 | -
Murein D,D-carboxypeptidase (murein5px4px4p) (periplasm) | H2O + Three disacharide linked murein units (pentapeptide crosslinked tetrapeptide (A2pm->D-ala) tetrapeptide corsslinked tetrapeptide (A2pm->D-ala)) (middle of chain) → D-Alanine + Three disacharide linked murein units (tetrapeptide crosslinked tetrapeptide (A2pm->D-ala) & tetrapeptide corsslinked tetrapeptide (A2pm->D-ala)) (middle of chain) | extracellular space | 3.4.16.4 | WP_055654609.1 | -
Murein D,D-carboxypeptidase (murein5p5p) (periplasm) | H2O + Two linked disacharide pentapeptide murein units (uncrosslinked, middle of chain) → D-Alanine + Two linked disacharide pentapeptide and tetrapeptide murein units (uncrosslinked, middle of chain) | extracellular space | 3.4.16.4 | WP_055654609.1 | -
Murein D,D-carboxypeptidase (murein5p4p) (periplasm) | H2O + Two linked disacharide pentapeptide and tetrapeptide murein units (uncrosslinked, middle of chain) → D-Alanine + Two linked disacharide tetrapeptide murein units (uncrosslinked, middle of chain) | extracellular space | 3.4.16.4 | WP_055654609.1 | -
Murein D,D-carboxypeptidase (murein5p3p) (periplasm) | H2O + Two linked disacharide pentapeptide and tripeptide murein units (uncrosslinked, middle of chain) → D-Alanine + Two linked disacharide tetrapeptide and tripeptide murein units (uncrosslinked, middle of chain) | extracellular space | 3.4.16.4 | WP_055654609.1 | -
Myo-inositol 1-phosphatase | H2O + 1D-myo-Inositol 1-phosphate → Myo-Inositol + Phosphate | cytosol | 3.1.3.25 | WP_077291594.1 or WP_077291741.1 or WP_077291762.1 | -
O-antigen Acetyl-Transferase | Acetyl-CoA + Undecaprenyl diphosphate galactose-rhamnose-mannose-abequose → CoA + Undecaprenyl diphosphate galactose-rhamnose-mannose-abequose-acetyl | cytosol | - | - | -
Undecaprenyl-diphosphatase | H2O + Undecaprenyl diphosphate → H+ + Phosphate + Undecaprenyl phosphate | cytosol | - | WP_023001668.1 | -
GDP-mannose mannosyl hydrolase | GDP-D-mannose + H2O → GDP + H+ + D-Mannose | cytosol | - | WP_077291888.1 | -
GDP-mannose phyrophosphatase | GDP-D-mannose + H2O → GMP + 2 H+ + D-Mannose 1-phosphate | cytosol | 3.6.1.21 | WP_077290383.1 | -
Mannose-1-phosphate guanylyltransferase (GDP) | GDP + H+ + D-Mannose 1-phosphate → GDP-D-mannose + Phosphate | cytosol | 2.7.7.22 | WP_031268670.1 or WP_077293093.1 | -

Subsystem: Cell Envelope Biosynthesis